Organism: Hydrogenophaga intermedia. Proteins placed by automatic annotation (unreviewed entries).

Sub-pathway: UMP from uracil
Step 1 of 1: uracil phosphoribosyltransferase (EC 2.4.2.9). Genes: upp (BN948_00507, A0A1L1PGL7)
  UMP + diphosphate = 5-phospho-alpha-D-ribose 1-diphosphate + uracil [RHEA:13017]

Pathway: UMP biosynthesis via salvage pathway (pyrimidine metabolism) in Hydrogenophaga intermedia.
